Organism: Komagataella phaffii CBS 7435. Proteins placed by automatic annotation (unreviewed entries).

Sub-pathway: alpha-D-mannose 1-phosphate from D-fructose 6-phosphate
Step 1 of 2: mannose-6-phosphate isomerase (EC 5.3.1.8). Genes: PMI40 (PP7435_Chr3-0047, F2QUE3)
  D-mannose 6-phosphate = D-fructose 6-phosphate [RHEA:12356]
Step 2 of 2: phosphomannomutase (EC 5.4.2.8). Genes: SEC53 (PP7435_Chr2-0055, F2QQS4)
  alpha-D-mannose 1-phosphate = D-mannose 6-phosphate [RHEA:11140]

Sub-pathway: GDP-alpha-D-mannose from alpha-D-mannose 1-phosphate (GTP route)
Step 1 of 1: mannose-1-phosphate guanylyltransferase (EC 2.7.7.13). Genes: PSA1-1 (PP7435_Chr3-0307, F2QV49)
  alpha-D-mannose 1-phosphate + GTP + H(+) = GDP-alpha-D-mannose + diphosphate [RHEA:15229]

Pathway: GDP-alpha-D-mannose biosynthesis (nucleotide-sugar biosynthesis) in Komagataella phaffii CBS 7435.
